Organism: Ananas comosus
Source: MapMan bin assignment (PLAZA 5.0)

Genes assigned to this bin (2):
- LOC109726159 (lipopolysaccharide-induced tumor necrosis factor-alpha factor-like)
- Aco003618

MapMan bin: Multi-process regulation > Programmed Cell Death (PCD) system > LSD-interacting PCD regulatory protein (GILP)
Identifier: 27.2.2
Parent bin: Multi-process regulation > Programmed Cell Death (PCD) system
